MapMan bin: Lipid metabolism > glycerolipid biosynthesis > phosphatidylcholine
Species: Eucalyptus grandis
Database: MapMan bin assignment (PLAZA 5.0)
Identifier: 5.2.5
Parent bin: Lipid metabolism > glycerolipid biosynthesis
Child terms with annotated genes: Lipid metabolism > glycerolipid biosynthesis > phosphatidylcholine > phospho-base N-methyltransferase (1); Lipid metabolism > glycerolipid biosynthesis > phosphatidylcholine > phosphotidyl-base N-methyltransferase (1); Lipid metabolism > glycerolipid biosynthesis > phosphatidylcholine > CTP:phosphorylcholine cytidylyltransferase (2); Lipid metabolism > glycerolipid biosynthesis > phosphatidylcholine > aminoalcohol phosphotransferase (1); Lipid metabolism > glycerolipid biosynthesis > phosphatidylcholine > choline homeostasis (7); Lipid metabolism > glycerolipid biosynthesis > phosphatidylcholine > acyl-CoA:lysophosphatidylcholine acyltransferase (1); Lipid metabolism > glycerolipid biosynthesis > phosphatidylcholine > phosphatidylcholine:diacylglycerol cholinephosphotransferase (PDCT) (1)

Lipid metabolism > glycerolipid biosynthesis > phosphatidylcholine > phospho-base N-methyltransferase (1):
- LOC104422958 (phosphomethylethanolamine N-methyltransferase)

Lipid metabolism > glycerolipid biosynthesis > phosphatidylcholine > phosphotidyl-base N-methyltransferase (1):
- LOC104450625 (phosphatidyl-N-methylethanolamine N-methyltransferase)

Lipid metabolism > glycerolipid biosynthesis > phosphatidylcholine > CTP:phosphorylcholine cytidylyltransferase (2):
- LOC104433699 (choline-phosphate cytidylyltransferase 2)
- LOC104440610 (choline-phosphate cytidylyltransferase 1)

Lipid metabolism > glycerolipid biosynthesis > phosphatidylcholine > aminoalcohol phosphotransferase (1):
LOC104453854

Lipid metabolism > glycerolipid biosynthesis > phosphatidylcholine > choline homeostasis (7):
- LOC104436291 (inorganic pyrophosphatase 2)
- LOC104438173 (thiamine phosphate phosphatase-like protein)
- LOC104449954 (inorganic pyrophosphatase 2)
- LOC104449955 (inorganic pyrophosphatase 2)
- LOC104450813 (probable choline kinase 1)
- LOC104452905 (probable choline kinase 2)
- LOC104454514 (probable choline kinase 2)

Lipid metabolism > glycerolipid biosynthesis > phosphatidylcholine > acyl-CoA:lysophosphatidylcholine acyltransferase (1):
LOC104443766

Lipid metabolism > glycerolipid biosynthesis > phosphatidylcholine > phosphatidylcholine:diacylglycerol cholinephosphotransferase (PDCT) (1):
LOC104450566
